Organism: Helicobacter jaachi. Proteins placed by automatic annotation (unreviewed entries).

Other members. Genes: lspA (LS71_003565, A0A4U8TCW4)

Pathway: lipoprotein biosynthesis (signal peptide cleavage) (protein modification) in Helicobacter jaachi.
